Organism: Polynucleobacter kasalickyi. Proteins placed by automatic annotation (unreviewed entries).

Sub-pathway: (S)-tetrahydrodipicolinate from L-aspartate
Step 1 of 4: aspartate kinase (EC 2.7.2.4). Genes: SAMN06296008_101400 (A0A1W1Y4T5)
  L-aspartate + ATP = 4-phospho-L-aspartate + ADP [RHEA:23776]
Step 2 of 4: aspartate-semialdehyde dehydrogenase (EC 1.2.1.11). Genes: SAMN06296008_10557 (A0A1W1ZEG0)
  L-aspartate 4-semialdehyde + phosphate + NADP(+) = 4-phospho-L-aspartate + NADPH + H(+) [RHEA:24284]
Step 3 of 4: 4-hydroxy-tetrahydrodipicolinate synthase (EC 4.3.3.7). Genes: dapA (SAMN06296008_101376, A0A1W1Y4L8)
  L-aspartate 4-semialdehyde + pyruvate = (2S,4S)-4-hydroxy-2,3,4,5-tetrahydrodipicolinate + H2O + H(+) [RHEA:34171]
Step 4 of 4: 4-hydroxy-tetrahydrodipicolinate reductase (EC 1.17.1.8). Genes: dapB (SAMN06296008_10822, A0A1W2A897)
  (S)-2,3,4,5-tetrahydrodipicolinate + NAD(+) + H2O = (2S,4S)-4-hydroxy-2,3,4,5-tetrahydrodipicolinate + NADH + H(+) [RHEA:35323]
  (S)-2,3,4,5-tetrahydrodipicolinate + NADP(+) + H2O = (2S,4S)-4-hydroxy-2,3,4,5-tetrahydrodipicolinate + NADPH + H(+) [RHEA:35331]

Sub-pathway: LL-2,6-diaminopimelate from (S)-tetrahydrodipicolinate (succinylase route)
Step 1 of 3: 2,3,4,5-tetrahydropyridine-2,6-dicarboxylate N-succinyltransferase (EC 2.3.1.117). Genes: dapD (SAMN06296008_10538, A0A1W1ZD51)
  (S)-2,3,4,5-tetrahydrodipicolinate + succinyl-CoA + H2O = (S)-2-succinylamino-6-oxoheptanedioate + CoA [RHEA:17325]
Step 3 of 3: succinyl-diaminopimelate desuccinylase (EC 3.5.1.18). Genes: dapE (SAMN06296008_10540, A0A1W1ZD58)
  N-succinyl-(2S,6S)-2,6-diaminopimelate + H2O = (2S,6S)-2,6-diaminopimelate + succinate [RHEA:22608]

Sub-pathway: DL-2,6-diaminopimelate from LL-2,6-diaminopimelate
Step 1 of 1: diaminopimelate epimerase (EC 5.1.1.7). Genes: dapF (SAMN06296008_110113, A0A1W2AVL9)
  (2S,6S)-2,6-diaminopimelate = meso-2,6-diaminopimelate [RHEA:15393]

Sub-pathway: L-lysine from DL-2,6-diaminopimelate
Step 1 of 1: diaminopimelate decarboxylase (EC 4.1.1.20). Genes: lysA (SAMN06296008_11750, A0A1W2C087)
  meso-2,6-diaminopimelate + H(+) = L-lysine + CO2 [RHEA:15101]

Pathway: L-lysine biosynthesis via DAP pathway (amino-acid biosynthesis) in Polynucleobacter kasalickyi.
